Protein export - Deinococcus wulumuqiensis
KEGG pathway dwu03060
Organism: Deinococcus wulumuqiensis (Prokaryotes > Bacteria > Deinococcota > Deinococcus)
Projected from a reference pathway through KEGG orthologs, so not all of it need apply to this organism.
Class: Genetic Information Processing > Folding, sorting and degradation

The protein export is the active transport of proteins from the cytoplasm to the exterior of the cell, or to the periplasmic compartment in Gram-negative bacteria. The sec dependent pathway is the general protein export system that transports newly synthesized proteins into or across the cell membrane. The translocation channel is formed from a conserved trimeric membrane protein complex, called the Sec61/SecY complex. The twin-arginine translocation (Tat) pathway is another protein transport system that transports folded proteins in bacteria, archaea, and chloroplasts. Many Tat systems comprise three functionally different membrane proteins, TatA, TatB, and TatC, but TatA and TatE seem to have overlapping functions, with TatA having by far the more important role.

Genes
* DVJ83_00780: preprotein translocase subunit SecY [K03076]
* DVJ83_01135: preprotein translocase subunit SecE [K03073]
* DVJ83_02240: preprotein translocase subunit SecG [K03075]
* secD (DVJ83_02255): protein translocase subunit SecD [K12257]
* yidC (DVJ83_00620): membrane protein insertase YidC [K03217]
* DVJ83_08370: preprotein translocase subunit SecA [K03070; EC 7.4.2.8]
* ffh (DVJ83_02195): signal recognition particle protein [K03106; EC 3.6.5.4]
* ffs (DVJ83_08735): signal recognition particle sRNA small type [K01983]
* DVJ83_08985: signal recognition particle-docking protein FtsY [K03110]
* tatA (DVJ83_07265): twin-arginine translocase TatA/TatE family subunit [K03116]
* tatA (DVJ83_12600): twin-arginine translocase TatA/TatE family subunit [K03116]
* tatC (DVJ83_07260): twin-arginine translocase subunit TatC [K03118]
* lepB (DVJ83_03930): signal peptidase I [K03100; EC 3.4.21.89]
* lepB (DVJ83_04465): signal peptidase I [K03100; EC 3.4.21.89]
* lspA (DVJ83_09720): signal peptidase II [K03101; EC 3.4.23.36]
* lspA (DVJ83_15220): signal peptidase II [K03101; EC 3.4.23.36]
* DVJ83_17790: signal peptidase II [K03101; EC 3.4.23.36]
